Pyridoxal 5'-phosphate biosynthesis in Huiozyma naganishii CBS 8797

Class: Cofactor biosynthesis. Proteins placed by automatic annotation (unreviewed entries).

Member: pyridoxal 5'-phosphate synthase (glutamine hydrolyzing) (EC 4.3.3.6). Genes: KNAG0M02670 (KNAG_0M02670, J7RE49)
  aldehydo-D-ribose 5-phosphate + D-glyceraldehyde 3-phosphate + L-glutamine = pyridoxal 5'-phosphate + L-glutamate + phosphate + 3 H2O + H(+) [RHEA:31507]
